# Araip.M9JCH targets (part 3 of 3)

Organism: Arachis ipaensis
Source: PlantRegMap
Method: promoter scan with the factor's binding motif, no further support

Genes with the motif in their promoter, continued:
Araip.70CFV, Araip.DU3VJ, Araip.CU5DC, Araip.VC1PN, Araip.DIQ3Q, Araip.Q1MVL, Araip.ART9V, Araip.X8XB2, Araip.4Q4Z9, Araip.X0XQ7, Araip.357K9, Araip.42SX2, Araip.NB68Y, Araip.1W6YN, Araip.QA018, Araip.G867N, Araip.1XR9D, Araip.JA2G4, Araip.GI33H, Araip.MY4SP, Araip.294KR, Araip.J5Q9F, Araip.BT19G, Araip.HH74J, Araip.V7PDT,
Araip.JRR2K, Araip.HFR7E, Araip.SDH1Z, Araip.X8AWP, Araip.084F0, Araip.VA01D, Araip.LV2K7, Araip.DC1Z1, Araip.V2LRG, Araip.EI0LF, Araip.PQG1Q, Araip.EHU5C, Araip.JMH5N, Araip.IAV9N, Araip.HLT5M, Araip.2ES43, Araip.FD5C5, Araip.A629F, Araip.ZMG17, Araip.V4TFI, Araip.48JP1, Araip.XXE3X, Araip.E29KU, Araip.Z370E, Araip.S24CF,
Araip.UD0T0, Araip.57ATY, Araip.L8U0E, Araip.Q3PRP, Araip.WT991, Araip.AC28S, Araip.46YUC, Araip.L6DBS, Araip.58KWA, Araip.DER8T, Araip.08VNU, Araip.IRP0G, Araip.8H9W1, Araip.G3BKP, Araip.EJZ00, Araip.2FZ0F, Araip.8IG75, Araip.6SM8U, Araip.P1R9H, Araip.556GV, Araip.50XUH, Araip.8348M, Araip.9K0V2, Araip.2Y16N, Araip.W7Q56,
Araip.DM1WM, Araip.9Q1WT, Araip.ZC1ET, Araip.FP4M8, Araip.F9L6J, Araip.3D1R2, Araip.AC35D, Araip.SM4TB, Araip.AF18Q, Araip.B0ZB6, Araip.RQ18Z, Araip.D1TRK, Araip.DG9PU, Araip.GDN9P, Araip.D5T8T, Araip.T97EY, Araip.X3YY3, Araip.K8NYK, Araip.GT6PV, Araip.3D37W, Araip.MTN4Y, Araip.Q421U, Araip.38EZS, Araip.AI0JW, Araip.A9LSJ,
Araip.C2ULI, Araip.7A4AR, Araip.SC1T4, Araip.RU9MC, Araip.GJE9Q, Araip.UF354, Araip.RP1NL, Araip.B38ZZ, Araip.7EN7C, Araip.95NWN, Araip.GS8E3, Araip.R4W84, Araip.ZK6ZT, Araip.CP2BE, Araip.XE1AS, Araip.FL27H, Araip.Y205N, Araip.8DT45, Araip.GKC83, Araip.K1A48, Araip.8R3T0, Araip.P048V, Araip.805NX, Araip.R8KW3, Araip.3BF0N,
Araip.ZK7F1, Araip.V65E2, Araip.F1TBY, Araip.63180, Araip.U4S4B, Araip.6TS93, Araip.6T28M, Araip.95ZZJ, Araip.AP8LU, Araip.H5SDY, Araip.HJX61, Araip.AA1CY, Araip.CNA6L, Araip.YR0M9, Araip.1F9FC, Araip.64C1N, Araip.254CS, Araip.T3BLB, Araip.W9Q62, Araip.9N7RJ, Araip.LWR36, Araip.PUY3U, Araip.R6VAL, Araip.A326N, Araip.2TC75,
Araip.N0X6J, Araip.EU4L8, Araip.9Q499, Araip.RN5CX, Araip.GF4KA, Araip.CSH9M, Araip.3S8F9, Araip.19WVP, Araip.4G0SR, Araip.X7A0B, Araip.68IEK, Araip.6Y957, Araip.489C1, Araip.47D4Z, Araip.79B36, Araip.L71IU, Araip.9BY88, Araip.L5YIB, Araip.P9NQ7, Araip.EFD0X, Araip.7XR4A, Araip.W9VV5, Araip.L1ZWE, Araip.P3PV3, Araip.P4JZF,
Araip.C904C, Araip.21D9H, Araip.QPF12, Araip.JU62G, Araip.7W8RG, Araip.W26IF, Araip.U0QE9, Araip.G19AB, Araip.X4HGL, Araip.JB8K8, Araip.61K0U, Araip.41984, Araip.A2H0N, Araip.F67ML, Araip.J9L15, Araip.14EMX, Araip.3V1UN, Araip.6F7K8, Araip.558WK, Araip.J82ZK, Araip.SY5KV, Araip.GVS2Q, Araip.HG981, Araip.YQV6W, Araip.DCW5T,
Araip.DLL22, Araip.D2YT9, Araip.KS3A6, Araip.LY7NT, Araip.1B3FA, Araip.US6EF, Araip.IN008, Araip.JE333, Araip.RN02Z, Araip.0V1I2, Araip.80FJC, Araip.GWC3K, Araip.JQ179, Araip.TT5VE, Araip.T0502, Araip.TP6PS, Araip.E4SLM, Araip.1RD38, Araip.H6BYJ, Araip.G9AT5, Araip.GNL52, Araip.FK22V, Araip.WYT35, Araip.AU5HG, Araip.F886M,
Araip.H8Y97, Araip.S69I6, Araip.P4NWA, Araip.U33VJ, Araip.R0CLD, Araip.UY1TJ, Araip.R828T, Araip.6YP5U, Araip.J7AVL, Araip.8Q4R4, Araip.2Q989, Araip.W54L5, Araip.GB6YQ, Araip.XM92S, Araip.J6E22, Araip.GAC4K, Araip.LZ3BL, Araip.Z8YJ9, Araip.N7IIM, Araip.I9IDS, Araip.DA4D8, Araip.WT6N0, Araip.DKQ1J, Araip.UE3EB, Araip.PC8YA,
Araip.EK5AY, Araip.YX92K, Araip.Q1515, Araip.KA8EP, Araip.58WXB, Araip.D6MMB, Araip.U7E4D, Araip.91EPR, Araip.9J0TS, Araip.Y2JZW, Araip.ES5MU, Araip.0U7T7, Araip.K9JYU, Araip.LBS0B, Araip.PI6A4, Araip.HA1N2, Araip.L8S08, Araip.18MYY, Araip.B4P5A, Araip.TPP6F, Araip.HU753, Araip.6M3ZT, Araip.KQ9G3, Araip.US2M3, Araip.U1V6F,
Araip.B0EU0, Araip.VSM0J, Araip.XAB60, Araip.RZ6EX, Araip.H8CKH, Araip.H75LX, Araip.TG1BL, Araip.YEJ2L, Araip.37CQI, Araip.D54B6, Araip.4B8IV, Araip.FU5J9, Araip.M6VPF, Araip.8U5EH, Araip.L24ZX, Araip.X6HGP, Araip.G6I2F, Araip.M08XH, Araip.ZS7LJ, Araip.ALA1T, Araip.YC6V5, Araip.08K6G, Araip.ZW7RJ, Araip.X0A7H, Araip.T3CCW,
Araip.S5MPL, Araip.A34IS, Araip.TI9DK, Araip.FR0CD, Araip.U4RAJ, Araip.NXE7U, Araip.6SY94, Araip.2IE0W, Araip.X1ZFF, Araip.E5IQA, Araip.P70G5, Araip.VHM4J, Araip.E6QJ8, Araip.G98ST, Araip.M4HDH, Araip.ZU4AQ, Araip.VYK9W, Araip.CCF9L, Araip.15DK3, Araip.EKA65, Araip.09PL0, Araip.BA4D4, Araip.97J71, Araip.EY4HK, Araip.LJP3C,
Araip.B1GNH, Araip.S2H6G, Araip.7MJ2M, Araip.0YK8G, Araip.B6DJV, Araip.KN052, Araip.Q2JEB, Araip.R8D7Q, Araip.YS9FA, Araip.INW07, Araip.WRZ2J, Araip.PTL0N, Araip.QDN6F, Araip.2ZD7T, Araip.A07UC, Araip.VV1IQ, Araip.XX3X7, Araip.DDM8S, Araip.IX47H, Araip.1V3M7, Araip.B4PWA, Araip.E45WM, Araip.L2LZZ, Araip.20YCV, Araip.Z9LXM,
Araip.A10I8, Araip.49VMR, Araip.IK8G1, Araip.4D1RL, Araip.GV0WJ, Araip.YK85W, Araip.S0RPF, Araip.RM081, Araip.HEW13, Araip.S8ZYE, Araip.37UH1, Araip.JW3M4, Araip.S9LH2, Araip.10KZ6, Araip.RRB3U, Araip.KS1GL, Araip.NB7HU, Araip.J1Q2N, Araip.DZ8CI, Araip.XIC7H, Araip.JQ4PF, Araip.Y59VX, Araip.2UZ36, Araip.8J2EG, Araip.GH0HA,
Araip.K9XBM, Araip.8PX5J, Araip.MWL8Q, Araip.SM08A, Araip.EHI93, Araip.G1TNJ, Araip.Y0MZZ, Araip.2G4AH, Araip.XD6TC, Araip.WG7TH, Araip.P78H4, Araip.E1ITW, Araip.I7W8G, Araip.U99YI, Araip.S21DW, Araip.YH6P9, Araip.NI5B3, Araip.G700X, Araip.PDS2Q, Araip.1YA80, Araip.A0JPB, Araip.U8UW8, Araip.PCR0L, Araip.75R05, Araip.I44BB,
Araip.E1GNI, Araip.6B24B, Araip.8P06L, Araip.CW34G, Araip.M7NVA, Araip.RGR92, Araip.LSE6T, Araip.YN1IJ, Araip.G5KAW, Araip.TUN73, Araip.CP47S, Araip.39GFX, Araip.Y6BZ1, Araip.P77MW, Araip.TTW3S, Araip.0X0YN, Araip.KZ1IC, Araip.FX9E5, Araip.KD7KV, Araip.3F9DG, Araip.KQM1Z, Araip.KR83D, Araip.599D4, Araip.X5FWF, Araip.1K5KM,
Araip.C2LD1, Araip.60AR0, Araip.A337E, Araip.MR2TJ, Araip.FK91Q, Araip.P2Y0N, Araip.5D0B3, Araip.R1VPM, Araip.77H1W, Araip.F8149, Araip.1C7B4, Araip.YK7WR, Araip.0VZ6J, Araip.5703N, Araip.5W5KV, Araip.XR2YK, Araip.56KW8, Araip.5Q8JC, Araip.GW92N, Araip.2Y2JW, Araip.46VB5, Araip.3VQ60, Araip.8Q1DE, Araip.5WM90, Araip.BS8PA,
Araip.MU877, Araip.4R85D, Araip.S27P0, Araip.VG3MP, Araip.TQS5U, Araip.21Y8Q, Araip.6E361, Araip.LE1AX, Araip.IXR4X, Araip.Y0ZFX, Araip.PKN8E, Araip.9A7LU, Araip.Y0NSI, Araip.YS6YV, Araip.EH83E, Araip.63Z6H, Araip.2X33S, Araip.JPM6V, Araip.MNW0W, Araip.EFP5Y, Araip.X51Z0, Araip.ED028, Araip.VXX40, Araip.HH4UQ, Araip.3MQ5C,
Araip.Z9XEE, Araip.45AJT, Araip.LF9IQ, Araip.2XK29, Araip.EQ1E7, Araip.N92ZX, Araip.116I8, Araip.LJC0I, Araip.YE4AP, Araip.EJ22R, Araip.FKX2M, Araip.ZYP3T, Araip.S6HK5, Araip.XMV4P, Araip.MV0VM, Araip.M76HW, Araip.2NT8C, Araip.AZ45D, Araip.Q3VUZ, Araip.BV2NP, Araip.U7I8R, Araip.MH7E2, Araip.EAR2R, Araip.YX1DI, Araip.UB5JD,
Araip.K4DDZ, Araip.XAE7K, Araip.ZBC6H, Araip.D9NSP, Araip.CJ51X, Araip.8UK7E, Araip.9708G, Araip.JZK62, Araip.S33C5, Araip.GM91W, Araip.ZE0NT, Araip.DEB1S, Araip.R2TGS, Araip.QP301, Araip.J49D8, Araip.40898, Araip.52J1B, Araip.G8V98, Araip.TU2YQ, Araip.VKX3X, Araip.U5R3C, Araip.GIA5A, Araip.F3MXR, Araip.IDV7Z, Araip.2C3I5,
Araip.H38PI, Araip.Q6SEN, Araip.S0CGL, Araip.A411S, Araip.HBE0N, Araip.B8ACP, Araip.800CK, Araip.L4V14, Araip.LYL3L, Araip.5450Y, Araip.97NYT, Araip.C53V2, Araip.8TA6M, Araip.FS7AP, Araip.V2E5M, Araip.H97K5, Araip.MG2XP, Araip.S219I, Araip.XHB2P, Araip.5FU6N, Araip.EN4P4, Araip.J67VV, Araip.Z2Z2R, Araip.ADA7W, Araip.Z7THM,
Araip.RMF8P, Araip.SD6PL, Araip.9JQ7E, Araip.R8KWD, Araip.5EG7I, Araip.WPA12, Araip.34FQH, Araip.6JM6I, Araip.9R1LI, Araip.00HCH, Araip.CDX9M, Araip.4R374, Araip.PS70U, Araip.YKK00, Araip.WW6SS, Araip.JV5AX, Araip.YZ7MJ, Araip.BF4QJ, Araip.BPJ9Y, Araip.PL1TP, Araip.QZL83, Araip.7JG0P, Araip.SE9XW, Araip.YZ7F5, Araip.P9G61,
Araip.V9F2P, Araip.PV5EP, Araip.ME8ME, Araip.L4GEP, Araip.9208M, Araip.S896R, Araip.PV5UY, Araip.D9X2M, Araip.3KL67, Araip.3WJ34, Araip.A206N, Araip.E0D6J, Araip.L2L5B, Araip.29PSV, Araip.9Z9Q0, Araip.J3IP9, Araip.J87U8, Araip.K8MXX, Araip.9AJ9I, Araip.V0UR0, Araip.SFU2A, Araip.DXN47, Araip.RPU1L, Araip.F5DF0, Araip.VTP6J,
Araip.G3D1I, Araip.69VRX, Araip.5HW0A, Araip.Y8CH1, Araip.B3YA3, Araip.QG5PD, Araip.EKH4M, Araip.AA00I, Araip.H35VE, Araip.8F3VH, Araip.P0AG6, Araip.T5XL3, Araip.69J0Y, Araip.PJ8VB, Araip.LZX92, Araip.X0MWQ, Araip.AE0WJ, Araip.WZJ5F, Araip.U6FMT, Araip.EM19V, Araip.22SH3, Araip.307HK, Araip.T22BQ, Araip.H1DW9, Araip.30ZGQ,
Araip.28H47, Araip.TL3XP, Araip.EZV82, Araip.YDA2T, Araip.NZL07, Araip.KL33S, Araip.36F66, Araip.U8WD5, Araip.70CKT, Araip.E6JWW, Araip.9TC2B, Araip.UYP9G, Araip.CI33F, Araip.BHA1Z, Araip.JFP0K, Araip.545G3, Araip.552HZ, Araip.33PYF, Araip.K85GL, Araip.Q71E3, Araip.14VDU, Araip.U23SP, Araip.T1APB, Araip.LQQ2K, Araip.DY7BJ,
Araip.SPY3R, Araip.89YCF, Araip.8UA65, Araip.YK6CS, Araip.71J30, Araip.SN134, Araip.F41IP, Araip.TZ8YL, Araip.8D54K, Araip.X32GX, Araip.M8J1I, Araip.36RIH, Araip.V6GJM, Araip.QJ6DW, Araip.RSA74, Araip.W08DN, Araip.JC7Y8, Araip.VS9DN, Araip.DK3E3, Araip.2I17C, Araip.WJS5F, Araip.HYA7N, Araip.E2EFZ, Araip.H951X, Araip.X52X0,
Araip.30M1U, Araip.3U9DY, Araip.21F8G, Araip.4P28J, Araip.FY40B, Araip.JK1S0, Araip.SJE6C, Araip.77S41, Araip.WKQ8A, Araip.X716V, Araip.J1RB6, Araip.KRG6B, Araip.MA210, Araip.ZZ07E, Araip.F0XBV, Araip.CFK5T, Araip.5E4A4, Araip.6QJ24, Araip.H639W, Araip.M3TUB, Araip.5F7WE, Araip.R7X6W, Araip.DSY57, Araip.A4HQS, Araip.QY8DB,
Araip.B2J0T, Araip.EJM5I, Araip.48VTI, Araip.2U64E, Araip.D1J6I, Araip.YXB6F, Araip.X4U9P, Araip.P51VY, Araip.Y7QVC, Araip.97T3J, Araip.86EAD, Araip.P6YPI, Araip.883L5, Araip.TB3VB, Araip.CQX8S, Araip.AZ41E, Araip.KK2FA, Araip.JXH27, Araip.HUF1B, Araip.UV2PE, Araip.00WVB, Araip.G638T, Araip.IQ0FG, Araip.UI2R0, Araip.F2H9Y,
Araip.8G8S4, Araip.N74EU, Araip.7KI6H, Araip.Y462B, Araip.LKW41, Araip.9CV7D, Araip.ZRM0X, Araip.V6K3A, Araip.W7G6E, Araip.0FI9Y, Araip.RS4E7, Araip.EJ09D, Araip.LH5JH, Araip.WKQ5G, Araip.2Z4B3, Araip.GZL4J, Araip.MS7L3, Araip.A2TNY, Araip.ST1NY, Araip.YP690, Araip.CH27Q, Araip.CB5H2, Araip.50JTJ, Araip.YKN38, Araip.CW7EF,
Araip.8N10C, Araip.IQB8N, Araip.U20S9, Araip.IZ0KD, Araip.BQN5J, Araip.FRR23, Araip.NFF6I, Araip.94II3, Araip.LJA89, Araip.ZB86A, Araip.1LZ1H, Araip.308KA, Araip.S9W2D, Araip.9P45Y, Araip.F3V4B, Araip.KM3LH, Araip.XX35V, Araip.Y5NZA, Araip.E7307, Araip.220UP, Araip.2EL0K, Araip.3FR4J, Araip.JG29K, Araip.F1IT3, Araip.QFM9W,
Araip.3F4C0, Araip.JTJ8V, Araip.3S1FS, Araip.VZ44W, Araip.KXX42, Araip.IHM6Q, Araip.9W5SC, Araip.ES8HB, Araip.U61TZ, Araip.AMD1M, Araip.LBX9K, Araip.09JM8, Araip.ZWY76, Araip.4R8ZS, Araip.80INE, Araip.CV94V, Araip.4GV9R, Araip.EX9W9, Araip.ASJ70, Araip.YYM3K, Araip.V1DM3, Araip.ZW3NP, Araip.FLU2F, Araip.B5SCM, Araip.95Z85,
Araip.Z68JT, Araip.F97VI, Araip.B3AFK, Araip.XX55I, Araip.S93TB, Araip.7Q5S6, Araip.TB789, Araip.XFD5U, Araip.U2KEA, Araip.14ZCD, Araip.BBZ8A, Araip.RWR0H, Araip.JJZ9K, Araip.YHW0K, Araip.3W52A, Araip.ID9UW, Araip.H1DVX, Araip.S5A8A, Araip.1G2DU, Araip.RZ43F, Araip.M9138, Araip.IDH2T, Araip.MJ612, Araip.YF1BG, Araip.1MT39,
Araip.TM8D8, Araip.EH80H, Araip.6HV2M, Araip.V1C8T, Araip.B9QE7, Araip.P1T6C, Araip.6CU5V, Araip.YE8NX, Araip.Z8RFN, Araip.TYN0Y, Araip.3P53X, Araip.Z2L0A, Araip.430KJ, Araip.H9VN9, Araip.64V16, Araip.UD37S, Araip.RT6FK, Araip.75CVM, Araip.03L1T, Araip.H9GD5, Araip.WXG8U, Araip.Y7GBC, Araip.V1J03, Araip.RT09N, Araip.YJ3K1,
Araip.FH8GS, Araip.7CH4S, Araip.80S1L, Araip.Z0Z1W, Araip.E4Y09, Araip.W4FSU, Araip.24WNV, Araip.4E1UW, Araip.DN0QK, Araip.NR4UL, Araip.B6279, Araip.JR03F, Araip.H1R3I, Araip.V4GI4, Araip.86YQJ, Araip.FI3VK, Araip.R9APW, Araip.F5H9F, Araip.T9LT0, Araip.LY1EK, Araip.C0SVX, Araip.CY7Y4, Araip.I3G54, Araip.ZNB8V, Araip.AL7QR,
Araip.W4ITG, Araip.NCC6A, Araip.N76GL, Araip.FC9CV, Araip.JF3AE, Araip.I8XKW, Araip.5PW4N, Araip.E0QIV, Araip.QC2DE, Araip.BMT5Q, Araip.LM8R6, Araip.F807A, Araip.D4SGT, Araip.S1MYM, Araip.UMR2E, Araip.IKQ5X, Araip.C5NK9, Araip.JA8PY, Araip.Y7ZMT, Araip.MI0ZV, Araip.SYT5W, Araip.L18IM, Araip.APV6M, Araip.F5ZLI, Araip.2TH8D,
Araip.2NY0M, Araip.IU7TG, Araip.NL7X0, Araip.L6ZJI, Araip.EGC6R, Araip.PM7B4, Araip.QA40C, Araip.57NWY, Araip.8AJ55, Araip.274S3, Araip.8B8PN, Araip.W5S9P, Araip.V4L6P, Araip.78TCQ, Araip.42E63, Araip.FI6NM, Araip.1UW8I, Araip.BD5AY, Araip.KB50Q, Araip.M9JCH, Araip.1185X, Araip.EDA7H, Araip.S9APS, Araip.SQN3B, Araip.L08AI,
Araip.5B62N, Araip.Q0NRR, Araip.QLQ9F, Araip.Y1FTM, Araip.X66EN, Araip.B64YA, Araip.0Y7IG, Araip.V3E5J, Araip.DV814, Araip.1D2TW, Araip.7V14Y, Araip.A5V7C, Araip.24XT8, Araip.Y1FMZ, Araip.LP03T, Araip.4C9FW, Araip.GGD16, Araip.C9J41, Araip.L50X7, Araip.MXJ8P, Araip.EXM1L, Araip.VWW29, Araip.AQ4IP, Araip.6L514, Araip.TX4H4,
Araip.E4AII, Araip.GWN6X, Araip.383NP, Araip.GVT5I, Araip.I3K3F, Araip.66BVS, Araip.22ZRY, Araip.HI3AW, Araip.NNI1X, Araip.KJ31E, Araip.A5G20, Araip.ZF8FB, Araip.WMP7D, Araip.L2S5R, Araip.Q2TP3, Araip.DHN5F, Araip.CR3I5, Araip.P9TH1, Araip.PCQ1I, Araip.2PG7G, Araip.35TTL, Araip.I48PQ, Araip.ZBT61, Araip.SFD3C, Araip.X443P,
Araip.EI20A, Araip.04UK1, Araip.64CK2, Araip.6999N, Araip.3J2SA, Araip.VE8UD, Araip.8X03Y, Araip.18666, Araip.X39YD, Araip.XND06, Araip.Q5U4J, Araip.Q0NBV, Araip.X34PY, Araip.E602A, Araip.0VD9P, Araip.01SAD, Araip.39FPQ, Araip.JK2QJ, Araip.ZQD8W, Araip.6I3G7, Araip.RJ6GF, Araip.79AR8, Araip.00JXM, Araip.8LH7P, Araip.W53I8,
Araip.69G2C, Araip.JV1KY, Araip.AWD5S, Araip.RN0NL, Araip.Q4WS8, Araip.QNB9U, Araip.JR3WW, Araip.XVM77, Araip.9TZ5R, Araip.UGD52, Araip.C1BEJ, Araip.H70JX, Araip.WT3G8, Araip.IHN3B, Araip.H5C9H, Araip.3IF3A, Araip.VW1P0, Araip.K9XF4, Araip.T8VVL, Araip.GFX74, Araip.FBK18, Araip.G7W3J, Araip.RG6BR, Araip.1FD8A, Araip.B25L5,
Araip.4L2W6, Araip.QP89C, Araip.KEQ5N, Araip.SS6CJ, Araip.JHL1F, Araip.RM5G5, Araip.M68GH, Araip.Z3AEH, Araip.CGN6D, Araip.H9JFA, Araip.Z4C4J, Araip.2YB3H, Araip.TQ39C, Araip.M5GPU, Araip.T1LT1, Araip.Z6V79, Araip.UF7GH, Araip.83EMH, Araip.CX9T7, Araip.G2RH1, Araip.7Y8TT, Araip.7Z5GC, Araip.1S5XZ, Araip.JY9EE, Araip.UA5AR,
Araip.U8SQI, Araip.16FRE, Araip.M09AM, Araip.QKB7K, Araip.HC3DT, Araip.9DU11, Araip.50IMR, Araip.85I7Y, Araip.68JNY, Araip.A85FN, Araip.MT4QW, Araip.QIP6V, Araip.AXS1W, Araip.E2SK1, Araip.K1JTN, Araip.XFN5H, Araip.VW74U, Araip.U473Y, Araip.5S1CI, Araip.P7DTV, Araip.6M41J, Araip.LVE4W, Araip.3NL4M, Araip.IU61G, Araip.LB8I8,
Araip.WGC44, Araip.3UW0X, Araip.AY4U5, Araip.LBG6U, Araip.30ZH3, Araip.IIP83, Araip.Y45KL, Araip.CUX0Z, Araip.2U2N9, Araip.G3RW4, Araip.0B1SG, Araip.45JH8, Araip.B8Y5M, Araip.0Y3II, Araip.NY3ZR, Araip.82TP8, Araip.XJ0X7, Araip.C2IXB, Araip.E76L9, Araip.HC7Q0, Araip.378EP, Araip.M42LB, Araip.I5XHJ, Araip.382P1, Araip.9SB9D,
Araip.PK0UD, Araip.W1ASH, Araip.K70XB, Araip.U6BEL, Araip.CNB34, Araip.SB1US, Araip.T3E1N, Araip.2U3AF, Araip.7ML0Y, Araip.B25LT, Araip.HGI6C, Araip.WI71N, Araip.T1LFM, Araip.007DK, Araip.JH3DC, Araip.24TNQ, Araip.A2F6V, Araip.T1YIW, Araip.V9DJK, Araip.7PA30, Araip.N2I6Z, Araip.IHI8C, Araip.YQ2IN, Araip.J0GG6, Araip.R1QGC,
Araip.20KQW, Araip.UA9UN, Araip.L1C3P, Araip.L0ILA, Araip.K8CUM, Araip.DD2QX, Araip.TGU38, Araip.VAQ7X, Araip.A5AHR, Araip.IP80G, Araip.YPX45, Araip.I1NI8, Araip.ZY4UN, Araip.Y3ST0, Araip.D92TL, Araip.3B0US, Araip.A10X5, Araip.87DT0, Araip.A4N9P, Araip.BKS1A, Araip.NRM5G, Araip.L6TRH, Araip.00DYU, Araip.LIR2P, Araip.N8DM3,
Araip.SWR4M, Araip.0W5Z5, Araip.Z9RGJ, Araip.T9A86, Araip.2CR87, Araip.HX6JA, Araip.LZA4B, Araip.J006E, Araip.636I7, Araip.D4VGV, Araip.GY5BN, Araip.3ET07, Araip.026EM, Araip.2E143, Araip.P2A3Z, Araip.DBI2P, Araip.TP8E7, Araip.B7WZZ, Araip.8G9ZI, Araip.IN8ZX, Araip.UF61R, Araip.Z65SS, Araip.LWG2P, Araip.V1U21, Araip.KW598,
Araip.N4R5C, Araip.9K7D6, Araip.8213F, Araip.HLH18, Araip.J9YK7, Araip.XE2LQ, Araip.8B5KF, Araip.953R9, Araip.QCA7D, Araip.F2YJH, Araip.62ZJ7, Araip.YCI5J, Araip.3X1VK, Araip.MH0EC, Araip.J6IXE, Araip.B0R7Q, Araip.041YP, Araip.HA94C, Araip.64B7C, Araip.GQL9T, Araip.F9GZL, Araip.ZH21L, Araip.UZ2QA, Araip.ID4NU, Araip.L04XP,
Araip.II6PL, Araip.4NG5J, Araip.1QE2Q, Araip.AUW90, Araip.UT0C7, Araip.LBW0X, Araip.RW75J, Araip.W92QP, Araip.I8K12, Araip.7B4MK, Araip.T8ZMH, Araip.D25HB, Araip.HCY8H, Araip.T62PH, Araip.ZS6W1, Araip.8T38K, Araip.UL14Y, Araip.H4E0W, Araip.YV0IZ, Araip.LK5X5, Araip.B0B98, Araip.13XDD, Araip.9K298, Araip.8Z0XR, Araip.E472Z,
Araip.06I8D, Araip.NWS2E, Araip.U49S5, Araip.60E4I, Araip.GPA04, Araip.FZT59, Araip.QF1TG, Araip.2Z17F, Araip.8YM6R, Araip.5PK3U, Araip.XF7ED, Araip.FUR3L, Araip.CA0LR, Araip.F31M9, Araip.K9Z3Y, Araip.3F7K7, Araip.N475F, Araip.53BQK, Araip.8K0NN, Araip.63I5V, Araip.IA5QC, Araip.L8J5G, Araip.QUP58, Araip.A1HUQ, Araip.389AW,
Araip.GJB4V, Araip.RNY3D, Araip.VL3Q5, Araip.W70I1, Araip.I5FVU, Araip.DA3G8, Araip.LZ0B0, Araip.K8CXS, Araip.DKG32, Araip.95792, Araip.Q8NUW, Araip.PRL6L, Araip.DYC48, Araip.N8JFJ, Araip.8P2ZM, Araip.U7ZVD, Araip.0SG8W, Araip.SH80B, Araip.R2JSS, Araip.94FAY, Araip.U70G7, Araip.B0VP3, Araip.XI1AM, Araip.0DI0L, Araip.66UNV,
Araip.VJP4M, Araip.YHS9D, Araip.9TP6E, Araip.36BHX, Araip.P5G7K, Araip.I0AXK, Araip.I2QPU, Araip.4HW5P, Araip.GTG68, Araip.DSQ1W, Araip.QP9W2, Araip.X496W, Araip.P7KNR, Araip.A7M57, Araip.64A0F, Araip.4N4SD, Araip.SM4VG, Araip.ZBT3K, Araip.07H9Y, Araip.RJL38, Araip.G8F2H, Araip.AF7AD, Araip.B7MSZ, Araip.H46EW, Araip.WXB7T,
Araip.J8AAA, Araip.M7BIH, Araip.T26CF, Araip.0549B, Araip.2K2FX, Araip.270QR, Araip.VWL1R, Araip.E8ET3, Araip.TQJ7V, Araip.VM97J, Araip.SJ8UT, Araip.2XF32, Araip.0217G, Araip.7I1V3, Araip.CNQ48, Araip.MQB3K, Araip.81VGS, Araip.A74X8, Araip.WS5NM, Araip.SX9VK, Araip.MUC7P, Araip.FMM6X, Araip.CAF5B, Araip.VFR1K, Araip.C1VA1,
Araip.HT6MM, Araip.X635E, Araip.BUS9U, Araip.Y9HE8, Araip.MB9LT, Araip.M1CIY, Araip.KX3YK, Araip.8FX6X, Araip.LC581, Araip.ZPH90, Araip.N5HRY, Araip.13WQP, Araip.73BKV, Araip.IJN9D, Araip.7Y65P, Araip.TAK1W, Araip.M24K1, Araip.89A9Z, Araip.ITF7X, Araip.FJ13R, Araip.I7YET, Araip.5PB4V, Araip.K2E4C, Araip.4PC2S, Araip.FR39D,
Araip.R526D, Araip.PZ6AQ, Araip.AR8NT, Araip.0MH49, Araip.4XU08, Araip.J7WAX, Araip.N719Y, Araip.16IPC, Araip.5ED3F, Araip.3AC26, Araip.L2QJ7, Araip.SZ9NZ, Araip.TX24K, Araip.GRR98, Araip.KK6EC, Araip.WM0UU, Araip.TP2V4, Araip.SJM03, Araip.U7DCS, Araip.P64B2, Araip.NI6W7, Araip.7A6Q6, Araip.9VL08, Araip.7U6Y2, Araip.M9S6H,
Araip.GN7IX, Araip.V4W9N, Araip.4XN1X, Araip.YM7ML, Araip.TD5CB, Araip.XPF1E, Araip.BVT38, Araip.0IV4X, Araip.F9ZJ9, Araip.V73AP, Araip.5FQ9I, Araip.V3GZS, Araip.68GX8, Araip.9102A, Araip.YQ2D2, Araip.M5RH4, Araip.G2WWT, Araip.94DKY, Araip.8H28J, Araip.CXJ40, Araip.504QE, Araip.GX4JH, Araip.G7D7A, Araip.26QE5, Araip.5L5MV,
Araip.Q5GF1, Araip.Q5TN5, Araip.H3TE7, Araip.8V78P, Araip.9P68U, Araip.9L6MF, Araip.K09CT, Araip.T8GFR, Araip.WHA26, Araip.XPY83, Araip.S985N, Araip.GD3PG, Araip.595JK, Araip.CL0U2, Araip.UF5MJ, Araip.JE344, Araip.ETG2L, Araip.669GR, Araip.CP613, Araip.7QY5M, Araip.S2DRJ, Araip.HGE67, Araip.P384Z, Araip.5X1E3, Araip.4EQ99,
Araip.E6A3D, Araip.H7JSC, Araip.Z93J1, Araip.158XR, Araip.A75QC, Araip.7E4WB, Araip.FUN0B, Araip.SWW40, Araip.32TI1, Araip.SXN7B, Araip.C3YW5, Araip.98XFJ, Araip.46U9C, Araip.WWX3R, Araip.Z799T, Araip.3Z13H, Araip.IE287, Araip.V3FK8, Araip.WA174, Araip.A9NXP, Araip.A75P3, Araip.BJ9PC, Araip.NL7RX, Araip.X3H94, Araip.MH0GE,
Araip.0IL8D, Araip.5R68H, Araip.G1EZI, Araip.ZL9KD, Araip.FXL8U, Araip.GQX1K, Araip.VY2QD, Araip.W8G5F, Araip.CG626, Araip.0P3RJ, Araip.K3EAN, Araip.QQ6TU, Araip.L45C2, Araip.H605V, Araip.92NHI, Araip.2JP01, Araip.FKF0I, Araip.W59UJ, Araip.ZG5HT, Araip.ADY7C, Araip.HQ0LM, Araip.F3DCH, Araip.S3PYH, Araip.TA3J3, Araip.14XRX,
Araip.3G7VP, Araip.Q0RIX, Araip.J4IJS, Araip.50QF7, Araip.DWZ17, Araip.ZN6CK, Araip.2RE64, Araip.00K86, Araip.VXF5K, Araip.33UL3, Araip.QQY9N, Araip.65IF5, Araip.NV0UD, Araip.LL42G, Araip.H8D7D, Araip.15GH3, Araip.Q0R4V, Araip.A17BX, Araip.KDC0M, Araip.2E6XX, Araip.HU6I5, Araip.XV64Q, Araip.45QS6, Araip.22863, Araip.QZC4K,
Araip.RS2HG, Araip.RL3D3, Araip.G3TBF, Araip.W6079, Araip.92EP4, Araip.CF8JT, Araip.8HK8K, Araip.N1QWX, Araip.Y8CYZ, Araip.6BN0U, Araip.GKZ1D, Araip.N4CW3, Araip.XH87H, Araip.D4XY0, Araip.34RAV, Araip.RQN0M, Araip.28WNV, Araip.GTW9X, Araip.V6PUW, Araip.10KHS, Araip.Y9MUN, Araip.DXW1K, Araip.R9F91, Araip.ZB9AM, Araip.N86EW,
Araip.4L18R, Araip.R7ERT, Araip.542TU, Araip.K2SFH, Araip.CS9Y3, Araip.WP65K, Araip.LHK78, Araip.Z9JCR, Araip.45KGM, Araip.77CDS, Araip.KSL8J, Araip.U162Z, Araip.DT8XF, Araip.3S709, Araip.C7BXY, Araip.M2BS1, Araip.VFC9U, Araip.19RI9, Araip.386YD, Araip.U5TCM, Araip.WA5TF, Araip.ZUH2K, Araip.93MF9, Araip.99NZD, Araip.K6P7L,
Araip.YY52Z, Araip.FJL3S, Araip.ZCD7R, Araip.RUZ03, Araip.JC39R, Araip.A80RI, Araip.IU6WS, Araip.24XA5, Araip.YD4HP, Araip.PJ8US, Araip.1T6CR, Araip.7FI09, Araip.R7X63, Araip.NF0H7, Araip.DL56U, Araip.JBS8Y, Araip.FN2B1, Araip.TA3R1, Araip.RHE0I, Araip.E02MH, Araip.20S97, Araip.3V1RA, Araip.81R52, Araip.IEQ0L, Araip.76UHI,
Araip.W0H6M, Araip.2Q596, Araip.G2WXB, Araip.3X06A, Araip.GNI9G, Araip.SS0SM, Araip.2X722, Araip.QH04E, Araip.B3QST, Araip.GS003, Araip.NTS75, Araip.DB4YJ, Araip.N30SG, Araip.7B8P4, Araip.A4TGA, Araip.4J2X2, Araip.RPH6Z, Araip.2361I, Araip.P6A5Q, Araip.1L1HU, Araip.RB9V0, Araip.16L7J, Araip.PZU1E, Araip.BQ1X9, Araip.88QPZ,
Araip.H1TBG, Araip.R0TW4, Araip.W59ZN, Araip.D3AHB, Araip.M6B6U, Araip.CD9N0, Araip.P8ABP, Araip.X00H7, Araip.PSY67, Araip.1K8HQ, Araip.AL3ZD, Araip.A9KWJ, Araip.W4ZCT, Araip.07S51, Araip.R6RNX, Araip.S2YFU, Araip.0B12T, Araip.50XHI, Araip.72XP5, Araip.EEY9H, Araip.GVI8N, Araip.LS3Z2, Araip.W4DDP, Araip.F8BPY, Araip.0D0XR,
Araip.J1A84, Araip.W9050, Araip.BH5Q5, Araip.Q94B9, Araip.XK51I, Araip.5WS5K, Araip.P6F12, Araip.B68IR, Araip.S2EF1, Araip.VH64W, Araip.Y4B25, Araip.EM8BV, Araip.T4FCA, Araip.QCA9Z, Araip.A1JKF, Araip.FCZ5G, Araip.8TY96, Araip.ST14H, Araip.9F97P, Araip.95C8Z, Araip.P4Q3J, Araip.01CTA, Araip.MFJ49, Araip.MNC08, Araip.08FP4,
Araip.T88GG, Araip.4XY15, Araip.M0U6U, Araip.YFN5K, Araip.Z2BGS, Araip.J5RQB, Araip.R54U3, Araip.YQ99X, Araip.Z7YV7, Araip.RAG9J, Araip.MTQ7F, Araip.AMF3U, Araip.U37MP, Araip.WM8T3, Araip.H0447, Araip.ED99K, Araip.25FAI, Araip.C7I73, Araip.U4VFI, Araip.B29WE, Araip.HTR55, Araip.J5S8V, Araip.UWF1Y, Araip.94QR3, Araip.9T9JL,
Araip.SD6FV, Araip.97CRS, Araip.YJ33V, Araip.HQE2H, Araip.N7IGZ, Araip.I4TE1, Araip.5GT5G, Araip.6R4GG, Araip.L8675, Araip.FZ6IJ, Araip.VJ1G3, Araip.N9B34, Araip.IR1I9, Araip.NYC0D, Araip.S2MVC, Araip.M0S48, Araip.VRW97, Araip.5Z160, Araip.FE18M, Araip.01B8K, Araip.C1B56, Araip.KW08V, Araip.R13SF, Araip.37C1X, Araip.KN7RF,
Araip.I8RPA, Araip.0LS1W, Araip.MWQ9H, Araip.HW6D6, Araip.37YKC, Araip.Q38L7, Araip.J58HS, Araip.P6DAZ, Araip.X7F6M, Araip.RPL4T, Araip.HED5Y, Araip.3Y3FX, Araip.L9XD6, Araip.T2VSF, Araip.RVF4P, Araip.6RZ29, Araip.43PEK, Araip.X7P8B, Araip.LCN5D, Araip.9FD7Y, Araip.FPD15, Araip.B6QWV, Araip.E7XLE, Araip.JKN6K, Araip.GZD9C,
Araip.82X0V, Araip.MU6N1, Araip.ERY8X, Araip.I4IFI, Araip.CP0XF, Araip.KBP2Q, Araip.H2UIN, Araip.MR3VC, Araip.G8JZP, Araip.G0SAF, Araip.G9XMB, Araip.6D01Y, Araip.321WW, Araip.V4857, Araip.68N5F, Araip.VS416, Araip.H0H56, Araip.1V2RF, Araip.ZSW6F, Araip.ZSM85, Araip.D20NA, Araip.VGJ9R, Araip.LM0M5, Araip.WD0AG, Araip.0NG6C,
Araip.EX0TX, Araip.5ZI98, Araip.55T01, Araip.2AQ03, Araip.FL897, Araip.QZ1ET, Araip.IJ253, Araip.P5T6H, Araip.RD8ZG, Araip.NA1KX, Araip.JV4PG, Araip.GW5CY, Araip.9F9R6, Araip.EQ9RD, Araip.0V7S5, Araip.UAV2U, Araip.7U0RM, Araip.JVY0J, Araip.62DS7, Araip.68AAR, Araip.2Z1C1, Araip.KAZ58, Araip.PU45X, Araip.LIT8I, Araip.0P0QX,
Araip.DXB8W, Araip.WT4L7, Araip.Y8RPI, Araip.L30XI, Araip.V8XXW, Araip.5R50W, Araip.TR8WR, Araip.91UCD, Araip.K4C1A, Araip.JI7QB, Araip.D9ILI, Araip.M2GYW, Araip.KWD78, Araip.YQN88, Araip.8J9ZD, Araip.U15G0, Araip.S5UMB, Araip.8N0EQ, Araip.ISL4U, Araip.YGW6A, Araip.2ZR5R, Araip.M4P5P, Araip.SN0WA, Araip.C0PY9, Araip.S9Z69,
Araip.HYC2V, Araip.NU6A6, Araip.F2UNL, Araip.ZHL0R, Araip.I206P, Araip.J6Z9J, Araip.N290T, Araip.PF1MQ, Araip.T0DDF, Araip.1PX6A, Araip.C3VGU, Araip.L7XU7, Araip.Q7CA9, Araip.B9IEC, Araip.UD0TW, Araip.YKV9Q, Araip.MGB2I, Araip.8K7GW, Araip.2MJ5K, Araip.DJ3SV, Araip.T0P1U, Araip.6T797, Araip.U82F4, Araip.EZS4N, Araip.WC3T3,
Araip.KT1I1, Araip.X3KGD, Araip.2F1LM, Araip.XXV1L, Araip.1U5CY, Araip.8NR3H, Araip.CD3NC, Araip.J0Z53, Araip.A3GSN, Araip.ML8KN, Araip.8E07R, Araip.CL739, Araip.PB55B, Araip.P3N5L, Araip.V7DHK, Araip.J0KBV, Araip.D9X8W, Araip.TX9CP, Araip.SS7EV, Araip.BEG64, Araip.5K8JY, Araip.3W093, Araip.Q1GLT, Araip.C1BTX, Araip.35ADV,
Araip.RC7UM, Araip.Y1RAZ, Araip.DP132, Araip.AM36D, Araip.K8QCF, Araip.1R9US, Araip.KB0T7, Araip.JX0VW, Araip.K6D6G, Araip.PRZ9J, Araip.44VYU, Araip.ZI086, Araip.BCA9V, Araip.GX46W, Araip.G5FKZ, Araip.18KVG, Araip.JFB12, Araip.HXP6T, Araip.56U89, Araip.7HI2H, Araip.TIZ0G, Araip.L2G8B, Araip.M6JHF, Araip.1UW0G, Araip.K611L,
Araip.7D9KD, Araip.W52DQ, Araip.AL8RR, Araip.D8A1W, Araip.PGV10, Araip.PIP5Q, Araip.YNN0D, Araip.1NJ65, Araip.M9TCI, Araip.Q2ZTX, Araip.3YI3V, Araip.C36K1, Araip.P7KNJ, Araip.VXJ8G, Araip.858F4, Araip.1QC5L, Araip.BWV28, Araip.WV0MI, Araip.99IBI, Araip.E8UKB, Araip.UVL6T, Araip.YDV47, Araip.65ZUC, Araip.TBJ09, Araip.C2M6I,
Araip.QT8AM, Araip.SV39M, Araip.CWC1E, Araip.RA8PB, Araip.KLD9K, Araip.I6XB8, Araip.X4K1T, Araip.52LTS, Araip.F9U60, Araip.7CR14, Araip.DMI7Y, Araip.MN9HK, Araip.8Z9LN, Araip.X04AD, Araip.GC110, Araip.34HR5, Araip.JXV3W, Araip.64GCN, Araip.D4JBQ, Araip.Z8L6P, Araip.6XU9Q, Araip.PC4TT, Araip.A0QTQ, Araip.43FZ8, Araip.C9ENU,
Araip.0Z0IQ, Araip.PJ399, Araip.A9PPP, Araip.JZ2MI, Araip.VAJ8D, Araip.J1I87, Araip.K28CA, Araip.V2JE9, Araip.XX1GH, Araip.78HJ7, Araip.NJ5PC, Araip.5E6Y7, Araip.87I3V, Araip.X3D7D, Araip.RXS5A, Araip.E1DFT, Araip.3L1PS, Araip.H1A89, Araip.UYN2R, Araip.HT0R1, Araip.T8N15, Araip.JQ1G2, Araip.XHY65, Araip.29K1M, Araip.F6TPT,
Araip.HC89W, Araip.0060U, Araip.J8TID, Araip.TM4G5, Araip.A5MIH, Araip.Z633S, Araip.0K2CK, Araip.R0QQ7, Araip.T3LUX, Araip.N80ID, Araip.XUV6C, Araip.4Z4XX, Araip.ZQM7R, Araip.43JGJ, Araip.Q2LZS, Araip.GKQ60, Araip.76X55, Araip.IN1U1, Araip.N73Q7, Araip.LP41P, Araip.RG64D, Araip.6C4D5, Araip.A1EXH, Araip.802QV, Araip.BK07E,
Araip.D8NFL, Araip.V8YPW, Araip.P3Y90, Araip.BI773, Araip.5F8XF, Araip.1I49F, Araip.F1L08, Araip.MS2G4, Araip.WY5JN, Araip.MRY1N, Araip.A74JQ, Araip.Q245A, Araip.9G1DW, Araip.M1JS2, Araip.R76XX, Araip.A9R22, Araip.0HS5R, Araip.B1KG7, Araip.9QC4X, Araip.VWZ2K, Araip.LK7AJ, Araip.P6VI6, Araip.T0L79, Araip.EH0GN, Araip.EU94M,
Araip.LLX1Z, Araip.N5DPA, Araip.R2S8V, Araip.VS2ZZ, Araip.4C08I, Araip.N0JAJ, Araip.I3Y6R, Araip.BI1QT, Araip.4GT1S, Araip.7R41K, Araip.VIR30, Araip.VGA2E, Araip.TSK3A, Araip.U2WA0, Araip.CL10A, Araip.F0D74, Araip.14FTC, Araip.D59I5, Araip.QBI38, Araip.V3FF6, Araip.W2L54, Araip.D5BTT, Araip.8K5IW, Araip.PF6UI, Araip.T70L5,
Araip.H83C5, Araip.EZ6NU, Araip.E7ABQ, Araip.TH7G0, Araip.S2TBM, Araip.DFQ1W, Araip.I06DN, Araip.9F0L5, Araip.2AW7M, Araip.9H0PH, Araip.7T6EN, Araip.RNG3E, Araip.H244F, Araip.YJ1CE, Araip.2BR22, Araip.A2AHP, Araip.8J8RH, Araip.XR1MP, Araip.T1E4E, Araip.UPM5P, Araip.E9AXW, Araip.7R9JL, Araip.GN0FR, Araip.621Z6, Araip.3A5TU,
Araip.ZD7HE, Araip.HA1DH, Araip.1V89E, Araip.FDN2A, Araip.2LE64, Araip.PU762, Araip.IA188, Araip.RE9N7, Araip.06FLN, Araip.MH3X2, Araip.R7T2B, Araip.1A75R, Araip.ZJE85, Araip.V8RDG, Araip.NI8G1, Araip.JT7PK, Araip.ZT3DC, Araip.B52UH, Araip.P0HDP, Araip.BT57D, Araip.GN6XE, Araip.4B9K8, Araip.QXG88, Araip.1U5BB, Araip.AE7EH,
Araip.8NG38, Araip.92AJE, Araip.41FLF, Araip.SX5U5, Araip.I253H, Araip.6IL3I, Araip.LZY5R, Araip.DH675, Araip.92CSG, Araip.99Z5P, Araip.38R19, Araip.8C3IU, Araip.QU0S7, Araip.PQE5H, Araip.REG40, Araip.YQP66, Araip.B2DRC, Araip.NQT6T, Araip.DY4TJ, Araip.6I679, Araip.WJ0C8, Araip.7W11Y, Araip.UL8N5, Araip.HUB63, Araip.F29GY,
Araip.072GC, Araip.YD78C, Araip.L4HB6, Araip.5G9AI, Araip.2S1Q2, Araip.B1EEL, Araip.UZ0KD, Araip.87JZI, Araip.TME8J, Araip.I5Q0C, Araip.3A95K, Araip.85HBZ, Araip.2DF3R, Araip.7922C, Araip.7Z2QR, Araip.JUQ45, Araip.1QH3U, Araip.YTI05, Araip.B3ZXX, Araip.ZQ9EU, Araip.82JRR, Araip.BRU1J, Araip.JP1UZ, Araip.S3DLU, Araip.Y8TVB,
Araip.EBY62, Araip.0K3I7, Araip.K6V7T, Araip.XKC6B, Araip.8S0SK, Araip.RA1B9, Araip.5G2AK, Araip.9313I, Araip.WTN01, Araip.II18H, Araip.G74T4, Araip.D0NU3, Araip.8Z691, Araip.0RH92, Araip.0TC7T, Araip.R86Y3, Araip.CU4DG, Araip.ZA7GE, Araip.KTL6D, Araip.7288V, Araip.PGY1X, Araip.71NEU, Araip.722IL, Araip.8YL3D, Araip.X8TW3,
Araip.KWB60, Araip.UT1G7, Araip.94J2H, Araip.KJN39, Araip.CJ5QS, Araip.NR3WR, Araip.0JW5Q, Araip.5YX35, Araip.U9L4N, Araip.Q60LL, Araip.NJ5S3, Araip.FT373, Araip.UCQ8I, Araip.22RYA, Araip.3XA8B, Araip.BK67A, Araip.9K0KF, Araip.PFD9B, Araip.BRH0G, Araip.BVG2F, Araip.HJD15, Araip.TPC1P, Araip.HI5J2, Araip.7B7QT, Araip.88RLI,
Araip.4UA5Y, Araip.VZW7E, Araip.FE3M6, Araip.S0BM3
